Agmatine biosynthesis in Allomicrovenator marinus

Class: Amine and polyamine biosynthesis. Proteins placed by automatic annotation (unreviewed entries).

Sub-pathway: agmatine from L-arginine
Step 1 of 1: arginine decarboxylase (EC 4.1.1.19). Genes: speA (FRD01_23035, A0A5B8Y268)
  L-arginine + H(+) = agmatine + CO2 [RHEA:17641]
